GMP biosynthesis via salvage pathway in Phyllobacterium myrsinacearum

Class: Purine metabolism. Proteins placed by automatic annotation (unreviewed entries).

Sub-pathway: GMP from guanine
Step 1 of 1: hypoxanthine phosphoribosyltransferase (EC 2.4.2.8); xanthine phosphoribosyltransferase (EC 2.4.2.22). Genes: gpt (C5750_03920, A0A2S9JY84), gpt (FHW16_004581, A0A839EU31)
  IMP + diphosphate = hypoxanthine + 5-phospho-alpha-D-ribose 1-diphosphate [RHEA:17973]
  GMP + diphosphate = guanine + 5-phospho-alpha-D-ribose 1-diphosphate [RHEA:25424]
  XMP + diphosphate = xanthine + 5-phospho-alpha-D-ribose 1-diphosphate [RHEA:10800]
